L-tyrosine biosynthesis in Brettanomyces nanus

Class: Amino-acid biosynthesis. Proteins placed by automatic annotation (unreviewed entries).

Sub-pathway: (4-hydroxyphenyl)pyruvate from prephenate (NADP(+) route)
Step 1 of 1: prephenate dehydrogenase (NADP(+)) (EC 1.3.1.13). Genes: TYR1 (FOA43_001848, A0A875S0M4)
  prephenate + NADP(+) = 3-(4-hydroxyphenyl)pyruvate + CO2 + NADPH [RHEA:21640]
